Molybdopterin biosynthesis in Corallococcus coralloides DSM 2259

Class: Cofactor biosynthesis. Proteins placed by automatic annotation (unreviewed entries).

Member: molybdopterin synthase (EC 2.8.1.12). Genes: moaDE (COCOR_05526, H8MZ90)
  2 [molybdopterin-synthase sulfur-carrier protein]-C-terminal-Gly-aminoethanethioate + cyclic pyranopterin phosphate + H2O = molybdopterin + 2 [molybdopterin-synthase sulfur-carrier protein]-C-terminal Gly-Gly + 2 H(+) [RHEA:26333]
Member: molybdopterin molybdotransferase (EC 2.10.1.1). Genes: moeA1 (COCOR_03732, H8MPR9), moeA (COCOR_08029, H8MZJ3)
  adenylyl-molybdopterin + molybdate = Mo-molybdopterin + AMP + H(+) [RHEA:35047]
Member: GTP 3',8-cyclase (EC 4.1.99.22). Genes: moaA (COCOR_03703, H8MPP0)
  GTP + AH2 + S-adenosyl-L-methionine = (8S)-3',8-cyclo-7,8-dihydroguanosine 5'-triphosphate + 5'-deoxyadenosine + L-methionine + A + H(+) [RHEA:49576]
Member: cyclic pyranopterin monophosphate synthase (EC 4.6.1.17). Genes: moaC (COCOR_01984, H8MHJ0)
  (8S)-3',8-cyclo-7,8-dihydroguanosine 5'-triphosphate = cyclic pyranopterin phosphate + diphosphate [RHEA:49580]
Other members. Genes: moaB (COCOR_05288, H8MUG3)
